Organism: Gloeothece verrucosa PCC 7822. Proteins placed by automatic annotation (unreviewed entries).

Sub-pathway: S-methyl-5-thio-alpha-D-ribose 1-phosphate from S-methyl-5'-thioadenosine (phosphorylase route)
Step 1 of 1: S-methyl-5'-thioadenosine phosphorylase (EC 2.4.2.28). Genes: mtnP (Cyan7822_4881, E0UGF3)
  S-methyl-5'-thioadenosine + phosphate = 5-(methylsulfanyl)-alpha-D-ribose 1-phosphate + adenine [RHEA:11852]

Sub-pathway: L-methionine from S-methyl-5-thio-alpha-D-ribose 1-phosphate
Step 1 of 6: S-methyl-5-thioribose-1-phosphate isomerase (EC 5.3.1.23). Genes: mtnA (Cyan7822_4142, E0U7X3)
  5-(methylsulfanyl)-alpha-D-ribose 1-phosphate = 5-(methylsulfanyl)-D-ribulose 1-phosphate [RHEA:19989]
Step 2 of 6: methylthioribulose 1-phosphate dehydratase (EC 4.2.1.109). Genes: mtnB (Cyan7822_3766, E0UI50)
  5-(methylsulfanyl)-D-ribulose 1-phosphate = 5-methylsulfanyl-2,3-dioxopentyl phosphate + H2O [RHEA:15549]
Step 5 of 6: acireductone dioxygenase (Fe(2+)-requiring) (EC 1.13.11.54); acireductone dioxygenase (Ni(2+)-requiring) (EC 1.13.11.53). Genes: mtnD (Cyan7822_1594, E0U6E2)
  1,2-dihydroxy-5-(methylsulfanyl)pent-1-en-3-one + O2 = 4-methylsulfanyl-2-oxobutanoate + formate + 2 H(+) [RHEA:24504]
  1,2-dihydroxy-5-(methylsulfanyl)pent-1-en-3-one + O2 = 3-(methylsulfanyl)propanoate + CO + formate + 2 H(+) [RHEA:14161]

Pathway: L-methionine biosynthesis via salvage pathway (amino-acid biosynthesis) in Gloeothece verrucosa PCC 7822.
